A KEGG organism pathway
Organism: Methylobacterium durans (Prokaryotes > Bacteria > Alphaproteobacteria > Methylobacterium)
The steps and any description are KEGG's general ones. This genome's genes are matched to them by orthology.

[Genes]
- DK389_23440: peptidase M15 [K08641; EC 3.4.13.22]
- alr (DK389_16545): alanine racemase [K01775; EC 5.1.1.1]
- DK389_13340: phospho-N-acetylmuramoyl-pentapeptide-transferase [K01000; EC 2.7.8.13]
- murG (DK389_13355): undecaprenyldiphospho-muramoylpentapeptide beta-N-acetylglucosaminyltransferase [K02563; EC 2.4.1.227]

This pathway is Vancomycin resistance - Methylobacterium durans.
KEGG pathway mets01502
Class: Human Diseases > Drug resistance: antimicrobial
